Phosphatidylglycerol biosynthesis in Botrytis tulipae

Class: Phospholipid metabolism. Proteins placed by automatic annotation (unreviewed entries).

Sub-pathway: phosphatidylglycerol from CDP-diacylglycerol
Step 1 of 2: CDP-diacylglycerol--glycerol-3-phosphate 1-phosphatidyltransferase (EC 2.7.8.5). Genes: BTUL_0116g00380 (A0A4Z1EK01)
  a CDP-1,2-diacyl-sn-glycerol + sn-glycerol 3-phosphate = a 1,2-diacyl-sn-glycero-3-phospho-(1'-sn-glycero-3'-phosphate) + CMP + H(+) [RHEA:12593]
